Clostridium_sp__KNHs209_SEED_model (LuisSoares/MMinte): Benzoate degradation
Organism: Kineothrix alysoides
4 reactions and 3 genes.
The model file names no subsystems; reactions are grouped by the subsystem or pathway that their identifiers have in BiGG, VMH, KEGG or MetaCyc, so a group may be only a fragment of its pathway.

1. (S)-3-Hydroxybutanoyl-CoA:NADP+ oxidoreductase (rxn01452_c0), EC 1.1.1.157
   NADP + (S)-3-Hydroxybutyryl-CoA ⇌ NADPH + H+ + Acetoacetyl-CoA  (cytosol_0)
   Genes: fig|1469948.3.peg.2240 or fig|1469948.3.peg.2240

2. rxn11610 (rxn11610_c0), EC 3.7.1.-
   H2O + 4-Carboxy-2-hydroxymuconate semialdehyde ⇌ Formate + H+ + 4-Methylene-2-oxoglutarate  (cytosol_0)
   Genes: fig|1469948.3.peg.2079

3. rxn03873 (rxn03873_c0), EC 3.7.1.-, 3.7.1.21
   2 H2O + 6-Ketoxycyclohex-1-ene-1-carboxyl-CoA ⇌ H+ + 3-Hydroxypimelyl-CoA  (cytosol_0)
   Genes: fig|1469948.3.peg.2079

4. 4-Carboxymethylbut-3-en-4-olide enol-lactonohydrolase (rxn02144_c0), EC 3.1.1.24
   H2O + 3-oxoadipate-enol-lactone → H+ + 3-Oxoadipate  (cytosol_0)
   Genes: fig|1469948.3.peg.2288

Genes: fig|1469948.3.peg.2240, fig|1469948.3.peg.2079, fig|1469948.3.peg.2288